One subsystem of AGORA2 Cutibacterium acnes PA 15 2 L1, a genome-scale metabolic model of Cutibacterium acnes PA 15 2 L1, version 2.01: 12 reactions and 10 genes.

- D-ribulose 5-phosphate(2-) => 3,4-dihydroxy-2-butanone 4-phosphate + Formate + H+ in the cytosol. 3,4-Dihydroxy-2-butanone-4-phosphate synthase (EC 4.1.99.12), encoded by Cutibacterium_acnes_PA_15_2_L1__.RAST.CDS.1832 and Cutibacterium_acnes_PA_15_2_L1__.RAST.CDS.1832. MetaNetX MNXR26412.
- 4-(1-D-Ribitylamino)-5-aminouracil + 3,4-dihydroxy-2-butanone 4-phosphate => 6,7-Dimethyl-8-(1-D-ribityl)lumazine + 2 H2O + phosphate in the cytosol. riboflavin synthase (EC 2.5.1.9), encoded by Cutibacterium_acnes_PA_15_2_L1__.RAST.CDS.1831. MetaNetX MNXR82301.
- 2 6,7-Dimethyl-8-(1-D-ribityl)lumazine => 4-(1-D-Ribitylamino)-5-aminouracil + Riboflavin in the cytosol. riboflavin synthase (EC 2.5.1.9), encoded by Cutibacterium_acnes_PA_15_2_L1__.RAST.CDS.1833. MetaNetX MNXR84099.
- ATP + Riboflavin => ADP + FMN + H+ in the cytosol. Riboflavin Kinase (EC 2.7.1.26), encoded by Cutibacterium_acnes_PA_15_2_L1__.RAST.CDS.1579 and Cutibacterium_acnes_PA_15_2_L1__.RAST.CDS.1579. KEGG R00549; MetaNetX MNXR103429.
- ATP + FMN + H+ => FAD + Diphosphate in the cytosol. FMN Adenylyltransferase (EC 2.7.7.2), encoded by Cutibacterium_acnes_PA_15_2_L1__.RAST.CDS.1579 and Cutibacterium_acnes_PA_15_2_L1__.RAST.CDS.1579. Rhea 17240; KEGG R00161; MetaNetX MNXR95501.
- 4 Fe2+ + 4 H+ + O2 => 4 Fe3+ + 2 H2O in the cytosol. Ferroxidase (EC 1.16.3.1), encoded by Cutibacterium_acnes_PA_15_2_L1__.RAST.CDS.2225. MetaNetX MNXR2250.
- GTP + 3 H2O => 2,5-Diamino-6-hydroxy-4-(5-phosphoribosylamino)-pyrimidine + Formate + 2 H+ + Diphosphate in the cytosol. GTP cyclohydrolase II (EC 3.5.4.25), encoded by Cutibacterium_acnes_PA_15_2_L1__.RAST.CDS.1832. MetaNetX MNXR2835.
- 2,5-Diamino-6-hydroxy-4-(5-phosphoribosylamino)-pyrimidine + H2O + H+ => 5-Amino-6-(5-phosphoribosylamino)uracil + Ammonium in the cytosol. diaminohydroxyphosphoribosylaminopyrimidine deaminase (EC 3.5.4.26), encoded by Cutibacterium_acnes_PA_15_2_L1__.RAST.CDS.1834 and Cutibacterium_acnes_PA_15_2_L1__.RAST.CDS.1834. MetaNetX MNXR82287.
- 5-Amino-6-(5-phosphoribosylamino)uracil + H+ + NADPH => 5-Amino-6-(5-phosphoribitylamino)uracil + NADP+ in the cytosol. 5-amino-6-(5-phosphoribosylamino)uracil reductase (EC 1.1.1.193), encoded by Cutibacterium_acnes_PA_15_2_L1__.RAST.CDS.1834. MetaNetX MNXR745.
- 5-Amino-6-(5-phosphoribitylamino)uracil + H2O => 4-(1-D-Ribitylamino)-5-aminouracil + phosphate in the cytosol. pyrimidine phosphatase (EC 3.1.3.-), no gene assigned. MetaNetX MNXR4352.
- ATP + GTP => AMP + Guanosine 3-diphosphate 5-triphosphate + H+ in the cytosol. GTP diphosphokinase (EC 2.7.6.5), encoded by Cutibacterium_acnes_PA_15_2_L1__.RAST.CDS.1236. MetaNetX MNXR69192.
- H2O + NMN => phosphate + N-Ribosylnicotinamide in the cytosol. 5-Nucleotidase (dTMP) (EC 3.1.3.35, 3.1.3.5, 3.1.3.89), encoded by Cutibacterium_acnes_PA_15_2_L1__.RAST.CDS.2177 or Cutibacterium_acnes_PA_15_2_L1__.RAST.CDS.2178 or Cutibacterium_acnes_PA_15_2_L1__.RAST.CDS.2179. MetaNetX MNXR15016.

Genes: Cutibacterium_acnes_PA_15_2_L1__.RAST.CDS.1834, Cutibacterium_acnes_PA_15_2_L1__.RAST.CDS.1832, Cutibacterium_acnes_PA_15_2_L1__.RAST.CDS.2225, Cutibacterium_acnes_PA_15_2_L1__.RAST.CDS.1579, Cutibacterium_acnes_PA_15_2_L1__.RAST.CDS.1236, Cutibacterium_acnes_PA_15_2_L1__.RAST.CDS.2177, Cutibacterium_acnes_PA_15_2_L1__.RAST.CDS.2178, Cutibacterium_acnes_PA_15_2_L1__.RAST.CDS.2179, Cutibacterium_acnes_PA_15_2_L1__.RAST.CDS.1831, Cutibacterium_acnes_PA_15_2_L1__.RAST.CDS.1833

Subsystem: Vitamin B2 metabolism